# Glycerolipid metabolism - Skermanella mucosa
KEGG pathway smuc00561
Organism: Skermanella mucosa (Prokaryotes > Bacteria > Alphaproteobacteria > Skermanella)
The steps and any description are KEGG's general ones. This genome's genes are matched to them by orthology.
Class: Metabolism > Lipid metabolism

## Reactions
1-Acyl-sn-glycerol 3-phosphate => Phosphatidate. Phosphatidate + CoA <=> 1-Acyl-sn-glycerol 3-phosphate + Acyl-CoA (R02241, EC 2.3.1.51). Catalysed by 1-acyl-sn-glycerol-3-phosphate acyltransferase: JL100_016685.
Glycerol => sn-Glycerol 3-phosphate. ATP + Glycerol <=> ADP + sn-Glycerol 3-phosphate (R00847, EC 2.7.1.30). Catalysed by glycerol kinase: glpK (JL100_021905).
Acyl phosphate + sn-Glycerol 3-phosphate => 1-Acyl-sn-glycerol 3-phosphate. Acyl phosphate + sn-Glycerol 3-phosphate <=> 1-Acyl-sn-glycerol 3-phosphate + Orthophosphate (R12241, EC 2.3.1.275). Catalysed by acyl phosphate:glycerol-3-phosphate acyltransferase: plsY (JL100_013725).
1,2-Diacyl-sn-glycerol => 1,2-Diacyl-3-alpha-D-glucosyl-sn-glycerol. UDP-glucose + 1,2-Diacyl-sn-glycerol <=> UDP + 1,2-Diacyl-3-alpha-D-glucosyl-sn-glycerol (R10850, EC 2.4.1.337). Catalysed by 1,2-diacylglycerol 3-alpha-glucosyltransferase/glucuronosyltransferase: JL100_008090.
Glycerol <=> Glycerone. Glycerol + NAD+ <=> Glycerone + NADH + H+ (R01034, EC 1.1.1.6). Catalysed by glycerol dehydrogenase: JL100_018265.
D-Glyceraldehyde <=> D-Glycerate. D-Glyceraldehyde + NAD+ + H2O <=> D-Glycerate + NADH + H+ (R01752, EC 1.2.1.3). Catalysed by aldehyde dehydrogenase (NAD+): JL100_008525, JL100_031860.
D-Glycerate => 2-Phospho-D-glycerate. D-Glycerate + ATP <=> 2-Phospho-D-glycerate + ADP (R08572, EC 2.7.1.165). Catalysed by glycerate 2-kinase: JL100_017260.
Acyl-[acyl-carrier protein] => Acyl phosphate. Acyl-[acyl-carrier protein] + Orthophosphate <=> Acyl phosphate + Acyl-carrier protein (R12240, EC 2.3.1.274). Catalysed by phosphate acyltransferase: plsX (JL100_024040).
